Organism: Ureibacillus massiliensis 4400831 = CIP 108448 = CCUG 49529. Proteins placed by automatic annotation (unreviewed entries).

Member: N-acetylglucosaminyldiphosphoundecaprenol N-acetyl-beta-D-mannosaminyltransferase (EC 2.4.1.187). Genes: CD30_13865 (A0A0A3IZB6)
  UDP-N-acetyl-alpha-D-mannosamine + N-acetyl-alpha-D-glucosaminyl-di-trans,octa-cis-undecaprenyl diphosphate = N-acetyl-beta-D-mannosaminyl-(1->4)-N-acetyl-alpha-D-glucosaminyl di-trans,octa-cis-undecaprenyl diphosphate + UDP + H(+) [RHEA:16053]

Pathway: teichoic acid biosynthesis (cell wall biogenesis) in Ureibacillus massiliensis 4400831 = CIP 108448 = CCUG 49529.
